One subsystem of EMBL GEMs Solemya velum gill symbiont WH, a genome-scale metabolic model of Solemya velum gill symbiont WH: 56 reactions and 19 genes.
The model file names no subsystems; reactions are grouped by the subsystem or pathway that their identifiers have in BiGG, VMH, KEGG or MetaCyc, so a group may be only a fragment of its pathway.

1. Acyl-CoA dehydrogenase (butanoyl-CoA), EC 1.3.99.3
   Butanoyl-CoA + FAD <-> Crotonoyl-CoA + FADH2  (cytosol)
   Genes: BOW06_RS11055 [WP_078454755_1]

2. 3-hydroxyacyl-CoA dehydratase (3-hydroxybutanoyl-CoA), EC 4.2.1.55
   (S)-3-Hydroxybutanoyl-CoA <-> Crotonoyl-CoA + H2O  (cytosol)
   Genes: BOW06_RS11045 [WP_043117246_1] or WP_078454832.1

3. Acyl-CoA dehydrogenase (hexanoyl-CoA), EC 1.3.99.3
   FAD + Hexanoyl-CoA (n-C6:0CoA) <-> FADH2 + Trans-Hex-2-enoyl-CoA  (cytosol)
   Genes: BOW06_RS11055 [WP_078454755_1]

4. 3-hydroxyacyl-CoA dehydratase (3-hydroxyhexanoyl-CoA), EC 4.2.1.74
   (S)-3-Hydroxyhexanoyl-CoA <-> H2O + Trans-Hex-2-enoyl-CoA  (cytosol)
   Genes: BOW06_RS11045 [WP_043117246_1] or WP_078454832.1

5. Acyl-CoA dehydrogenase (octanoyl-CoA), EC 1.3.99.3
   FAD + Octanoyl-CoA (n-C8:0CoA) <-> FADH2 + Trans-Oct-2-enoyl-CoA  (cytosol)
   Genes: BOW06_RS11055 [WP_078454755_1]

6. 3-hydroxyacyl-CoA dehydratase (3-hydroxyoctanoyl-CoA), EC 4.2.1.74
   (S)-3-Hydroxyoctanoyl-CoA <-> H2O + Trans-Oct-2-enoyl-CoA  (cytosol)
   Genes: BOW06_RS11045 [WP_043117246_1] or WP_078454832.1

7. Acyl-CoA dehydrogenase (dodecanoyl-CoA), EC 1.3.99.3
   Dodecanoyl-CoA (n-C12:0CoA) + FAD -> Trans-Dodec-2-enoyl-CoA + FADH2  (cytosol)
   Genes: BOW06_RS11055 [WP_078454755_1]

8. 3-hydroxyacyl-CoA dehydratase (3-hydroxydodecanoyl-CoA), EC 4.2.1.74
   (S)-3-Hydroxydodecanoyl-CoA <-> Trans-Dodec-2-enoyl-CoA + H2O  (cytosol)
   Genes: BOW06_RS11045 [WP_043117246_1] or WP_078454832.1

9. Acyl-CoA dehydrogenase (tetradecanoyl-CoA), EC 1.3.99.3
   FAD + Tetradecanoyl-CoA (n-C14:0CoA) <-> FADH2 + Trans-Tetradec-2-enoyl-CoA  (cytosol)
   Genes: BOW06_RS11055 [WP_078454755_1]

10. 3-cis-2-trans-enoyl-CoA isomerase, EC 5.3.3.8
   Tetradecenoyl-CoA (n-C14:1CoA) <-> Trans-Tetradec-2-enoyl-CoA  (cytosol)
   Genes: BOW06_RS11045 [WP_043117246_1] or WP_078454832.1 or WP_078456424.1

11. 3-hydroxyacyl-CoA dehydratase (3-hydroxytetradecanoyl-CoA), EC 4.2.1.74
   (S)-3-Hydroxytetradecanoyl-CoA <-> H2O + Trans-Tetradec-2-enoyl-CoA  (cytosol)
   Genes: BOW06_RS11045 [WP_043117246_1] or WP_078454832.1

12. Acyl-CoA dehydrogenase (octadecanoyl-CoA)
   FAD + Stearoyl-CoA (n-C18:0CoA) <-> FADH2 + Trans-Octadec-2-enoyl-CoA  (cytosol)
   Genes: BOW06_RS11055 [WP_078454755_1]

13. 3-cis-2-trans-enoyl-CoA isomerase, EC 5.3.3.8
   Octadecenoyl-CoA (n-C18:1CoA) <-> Trans-Octadec-2-enoyl-CoA  (cytosol)
   Genes: BOW06_RS11045 [WP_043117246_1] or WP_078454832.1 or WP_078456424.1

14. 3-hydroxyacyl-CoA dehydratase (3-hydroxyoctadecanoyl-CoA), EC 4.2.1.134
   (S)-3-Hydroxyoctadecanoyl-CoA <-> H2O + Trans-Octadec-2-enoyl-CoA  (cytosol)
   Genes: BOW06_RS11045 [WP_043117246_1] or WP_078454832.1

15. 3-cis-2-trans-enoyl-CoA isomerase, EC 5.3.3.8
   Hexadecenoyl-CoA (n-C16:1CoA) <-> Trans-Hexadec-2-enoyl-CoA  (cytosol)
   Genes: BOW06_RS11045 [WP_043117246_1] or WP_078454832.1 or WP_078456424.1

16. Acyl-CoA dehydrogenase (hexadecanoyl-CoA), EC 1.3.99.3
   FAD + Palmitoyl-CoA (n-C16:0CoA) <-> FADH2 + Trans-Hexadec-2-enoyl-CoA  (cytosol)
   Genes: BOW06_RS11055 [WP_078454755_1]

17. 3-hydroxyacyl-CoA dehydratase (3-hydroxyhexadecanoyl-CoA), EC 4.2.1.74
   (S)-3-Hydroxyhexadecanoyl-CoA <-> H2O + Trans-Hexadec-2-enoyl-CoA  (cytosol)
   Genes: BOW06_RS11045 [WP_043117246_1] or WP_078454832.1

18. Acetyl-CoA C-acetyltransferase, EC 2.3.1.9
   2 Acetyl-CoA <-> Acetoacetyl-CoA + CoA  (cytosol)
   Genes: BOW06_RS12220 [WP_043115163_1] or WP_043117244.1

19. 3-hydroxyacyl-CoA dehydrogenase (acetoacetyl-CoA), EC 1.1.1.35
   Acetoacetyl-CoA + H+ + NADH <-> (S)-3-Hydroxybutanoyl-CoA + NAD+  (cytosol)
   Genes: BOW06_RS11045 [WP_043117246_1]

20. 3-hydroxyacyl-CoA dehydrogenase (acetoacetyl-CoA), EC 1.1.1.35
   (S)-3-Hydroxybutanoyl-CoA + NAD+ -> Acetoacetyl-CoA + H+ + NADH  (cytosol)
   Genes: BOW06_RS11045 [WP_043117246_1] or WP_078454832.1 or WP_078456424.1

21. 3-ketoacyl-CoA thiolase, EC 2.3.1.9
   Acetoacetyl-CoA + CoA -> 2 Acetyl-CoA  (cytosol)
   Genes: WP_043117244.1

22. Acetyl-CoA C-acyltransferase (butanoyl-CoA) (r), EC 2.3.1.9
   Acetyl-CoA + Butanoyl-CoA <-> 3-Oxohexanoyl-CoA + CoA  (cytosol)
   Genes: BOW06_RS12220 [WP_043115163_1] or WP_043117244.1

23. 3-hydroxyacyl-CoA dehydrogenase (3-oxohexanoyl-CoA), EC 1.1.1.35
   3-Oxohexanoyl-CoA + H+ + NADH <-> (S)-3-Hydroxyhexanoyl-CoA + NAD+  (cytosol)
   Genes: BOW06_RS11045 [WP_043117246_1]

24. 3-hydroxyacyl-CoA dehydrogenase (3-oxohexanoyl-CoA), EC 1.1.1.35
   (S)-3-Hydroxyhexanoyl-CoA + NAD+ -> 3-Oxohexanoyl-CoA + H+ + NADH  (cytosol)
   Genes: BOW06_RS11045 [WP_043117246_1] or WP_078456424.1

25. Acetyl-CoA C-acyltransferase (hexanoyl-CoA) (r), EC 2.3.1.9
   Acetyl-CoA + Hexanoyl-CoA (n-C6:0CoA) <-> 3-Oxooctanoyl-CoA + CoA  (cytosol)
   Genes: WP_043117244.1

26. 3-hydroxyacyl-CoA dehydrogenase (3-oxooctanoyl-CoA), EC 1.1.1.35
   3-Oxooctanoyl-CoA + H+ + NADH <-> (S)-3-Hydroxyoctanoyl-CoA + NAD+  (cytosol)
   Genes: BOW06_RS11045 [WP_043117246_1]

27. 3-hydroxyacyl-CoA dehydrogenase (3-oxooctanoyl-CoA), EC 1.1.1.35
   (S)-3-Hydroxyoctanoyl-CoA + NAD+ -> 3-Oxooctanoyl-CoA + H+ + NADH  (cytosol)
   Genes: BOW06_RS11045 [WP_043117246_1] or WP_078456424.1

28. Acetyl-CoA C-acyltransferase (octanoyl-CoA) (r), EC 2.3.1.9
   Acetyl-CoA + Octanoyl-CoA (n-C8:0CoA) <-> 3-Oxodecanoyl-CoA + CoA  (cytosol)
   Genes: WP_043117244.1

29. 3-hydroxyacyl-CoA dehydrogenase (3-oxodecanoyl-CoA), EC 1.1.1.35
   3-Oxodecanoyl-CoA + H+ + NADH <-> (S)-3-Hydroxydecanoyl-CoA + NAD+  (cytosol)
   Genes: BOW06_RS11045 [WP_043117246_1]

30. 3-hydroxyacyl-CoA dehydratase (3-hydroxydecanoyl-CoA), EC 4.2.1.74
   (S)-3-Hydroxydecanoyl-CoA <-> Trans-Dec-2-enoyl-CoA + H2O  (cytosol)
   Genes: BOW06_RS11045 [WP_043117246_1] or WP_078454832.1

31. Acyl-CoA dehydrogenase (decanoyl-CoA), EC 1.3.99.3
   Decanoyl-CoA (n-C10:0CoA) + FAD <-> Trans-Dec-2-enoyl-CoA + FADH2  (cytosol)
   Genes: BOW06_RS11055 [WP_078454755_1]

32. 3-hydroxyacyl-CoA dehydrogenase (3-oxodecanoyl-CoA), EC 1.1.1.35
   (S)-3-Hydroxydecanoyl-CoA + NAD+ -> 3-Oxodecanoyl-CoA + H+ + NADH  (cytosol)
   Genes: BOW06_RS11045 [WP_043117246_1] or WP_078456424.1

33. Acetyl-CoA C-acyltransferase (dodecanoyl-CoA) (r), EC 2.3.1.9
   Acetyl-CoA + Dodecanoyl-CoA (n-C12:0CoA) <-> 3-Oxotetradecanoyl-CoA + CoA  (cytosol)
   Genes: WP_043117244.1

34. 3-hydroxyacyl-CoA dehydrogenase (3-oxotetradecanoyl-CoA), EC 1.1.1.35
   3-Oxotetradecanoyl-CoA + H+ + NADH <-> (S)-3-Hydroxytetradecanoyl-CoA + NAD+  (cytosol)
   Genes: BOW06_RS11045 [WP_043117246_1]

35. 3-hydroxyacyl-CoA dehydrogenase (3-oxotetradecanoyl-CoA), EC 1.1.1.35
   (S)-3-Hydroxytetradecanoyl-CoA + NAD+ -> 3-Oxotetradecanoyl-CoA + H+ + NADH  (cytosol)
   Genes: BOW06_RS11045 [WP_043117246_1] or WP_078456424.1

36. Acetyl-CoA C-acyltransferase (tetradecanoyl-CoA) (r), EC 2.3.1.9
   Acetyl-CoA + Tetradecanoyl-CoA (n-C14:0CoA) <-> 3-Oxohexadecanoyl-CoA + CoA  (cytosol)
   Genes: WP_043117244.1

37. 3-hydroxyacyl-CoA dehydrogenase (3-oxohexadecanoyl-CoA), EC 1.1.1.35
   3-Oxohexadecanoyl-CoA + H+ + NADH <-> (S)-3-Hydroxyhexadecanoyl-CoA + NAD+  (cytosol)
   Genes: BOW06_RS11045 [WP_043117246_1]

38. 3-hydroxyacyl-CoA dehydrogenase (3-oxohexadecanoyl-CoA), EC 1.1.1.35
   (S)-3-Hydroxyhexadecanoyl-CoA + NAD+ -> 3-Oxohexadecanoyl-CoA + H+ + NADH  (cytosol)
   Genes: BOW06_RS11045 [WP_043117246_1] or WP_078456424.1

39. Acetyl-CoA acyltransferase (hexadecanoyl-CoA), (r)
   3-Oxooctadecanoyl-CoA + CoA <-> Acetyl-CoA + Palmitoyl-CoA (n-C16:0CoA)  (cytosol)
   Genes: WP_043117244.1

40. Acetyl-CoA carboxylase, EC 6.4.1.2
   Acetyl-CoA + ATP + Bicarbonate -> ADP + H+ + Malonyl-CoA + Phosphate  (cytosol)
   Genes: accA [WP_043115877_1] and accB [WP_043117360_1] and accC [WP_043117361_1] and accD [WP_043118259_1]

41. Malonyl-CoA-ACP transacylase, EC 2.3.1.86
   Acyl carrier protein + Malonyl-CoA <-> CoA + Malonyl-[acyl-carrier protein]  (cytosol)
   Genes: fabD [WP_043115865_1] or (acpP [WP_043115862_1] and fabD [WP_043115865_1])

42. Fatty acid biosynthesis (n-C12:0)
   Acetoacetyl-ACP + 14 H+ + 4 Malonyl-[acyl-carrier protein] + 10 NADPH -> 4 Acyl carrier protein + 4 CO2 + Dodecanoyl-ACP (n-C12:0ACP) + 5 H2O + 10 NADP+  (cytosol)
   Genes: (BOW06_RS07475 [WP_043115717_1] and fabF [WP_043115860_1] and fabG [WP_043115864_1] and fabZ [WP_043115881_1]) or (BOW06_RS07475 [WP_043115717_1] and fabF [WP_043115860_1] and fabG [WP_043115864_1] and fabA [WP_043117356_1])

43. Acetyl-CoA ACP transacylase, EC 2.3.1.86
   Acyl carrier protein + Acetyl-CoA <-> Acetyl-ACP + CoA  (cytosol)
   Genes: fabF [WP_043115860_1] or BOW06_RS03800 [WP_043115867_1] or (acpP [WP_043115862_1] and BOW06_RS03800 [WP_043115867_1])

44. Beta-ketoacyl-ACP synthase, EC 2.3.1.86
   Acetyl-ACP + H+ + Malonyl-[acyl-carrier protein] -> Acyl carrier protein + Acetoacetyl-ACP + CO2  (cytosol)
   Genes: fabF [WP_043115860_1]

45. Fatty acid biosynthesis (n-C14:0)
   Acetoacetyl-ACP + 17 H+ + 5 Malonyl-[acyl-carrier protein] + 12 NADPH -> 5 Acyl carrier protein + 5 CO2 + 6 H2O + Myristoyl-ACP (n-C14:0ACP) + 12 NADP+  (cytosol)
   Genes: (BOW06_RS07475 [WP_043115717_1] and fabF [WP_043115860_1] and fabG [WP_043115864_1] and fabZ [WP_043115881_1]) or (BOW06_RS07475 [WP_043115717_1] and fabF [WP_043115860_1] and fabG [WP_043115864_1] and fabA [WP_043117356_1])

46. Fatty acid biosynthesis (n-C16:0)
   Acetoacetyl-ACP + 20 H+ + 6 Malonyl-[acyl-carrier protein] + 14 NADPH -> 6 Acyl carrier protein + 6 CO2 + 7 H2O + 14 NADP+ + Palmitoyl-ACP (n-C16:0ACP)  (cytosol)
   Genes: (BOW06_RS07475 [WP_043115717_1] and fabF [WP_043115860_1] and fabG [WP_043115864_1] and fabZ [WP_043115881_1]) or (BOW06_RS07475 [WP_043115717_1] and fabF [WP_043115860_1] and fabG [WP_043115864_1] and fabA [WP_043117356_1])

47. 3-hydroxy-myristoyl-ACP synthesis
   Dodecanoyl-ACP (n-C12:0ACP) + 2 H+ + Malonyl-[acyl-carrier protein] + NADPH -> (R)-3-Hydroxytetradecanoyl-[acyl-carrier protein] + Acyl carrier protein + CO2 + NADP+  (cytosol)
   Genes: fabF [WP_043115860_1] and fabG [WP_043115864_1]

48. Beta-ketoacyl-ACP synthase (2), EC 2.3.1.180
   Acetyl-CoA + H+ + Malonyl-[acyl-carrier protein] -> Acetoacetyl-ACP + CO2 + CoA  (cytosol)
   Genes: fabF [WP_043115860_1] or BOW06_RS03800 [WP_043115867_1]

49. Malonyl-ACP decarboxylase, EC 4.1.1.87
   H+ + Malonyl-[acyl-carrier protein] -> Acetyl-ACP + CO2  (cytosol)
   Genes: fabF [WP_043115860_1]

50. Acetyl-CoA C-acyltransferase (decanoyl-CoA) (r), EC 2.3.1.9
   3-Oxododecanoyl-CoA + CoA -> Acetyl-CoA + Decanoyl-CoA (n-C10:0CoA)  (cytosol)
   Genes: WP_043117244.1

51. CDP-Diacylglycerol pyrophostatase (Ecoli)
   H2O + 0.02 CDPdiacylglycerol (E coli) -> CMP + 2 H+ + 0.02 Phosphatidate (E.coli)  (cytosol)

52. CDP-Diacylglycerol synthetase (Ecoli)
   CTP + H+ + 0.02 Phosphatidate (E.coli) <-> Diphosphate + 0.02 CDPdiacylglycerol (E coli)  (cytosol)
   Genes: BOW06_RS03895 [WP_043115886_1]

53. 3-hydroxyacyl-CoA dehydrogenase (3-oxododecanoyl-CoA), EC 1.1.1.35
   3-Oxododecanoyl-CoA + H+ + NADH <-> (S)-3-Hydroxydodecanoyl-CoA + NAD+  (cytosol)
   Genes: BOW06_RS11045 [WP_043117246_1]

54. 3-hydroxyacyl-CoA dehydrogenase (3-oxododecanoyl-CoA), EC 1.1.1.35
   (S)-3-Hydroxydodecanoyl-CoA + NAD+ -> 3-Oxododecanoyl-CoA + H+ + NADH  (cytosol)
   Genes: BOW06_RS11045 [WP_043117246_1] or WP_078456424.1

55. 3-hydroxyacyl-CoA dehydrogenase (3-oxooctadecanoyl-CoA), peroxisomal, EC 1.1.1.35
   3-Oxooctadecanoyl-CoA + H+ + NADH <-> (S)-3-Hydroxyoctadecanoyl-CoA + NAD+  (cytosol)
   Genes: BOW06_RS11045 [WP_043117246_1]

56. 3-hydroxyacyl-CoA dehydrogenase (3-oxooctadecanoyl-CoA), EC 1.1.1.35
   (S)-3-Hydroxyoctadecanoyl-CoA + NAD+ -> 3-Oxooctadecanoyl-CoA + H+ + NADH  (cytosol)
   Genes: BOW06_RS11045 [WP_043117246_1] or WP_078456424.1

Genes: BOW06_RS12220, WP_043117244.1, accA, accB, accC, accD, BOW06_RS11055, fabF, BOW06_RS03800, acpP, BOW06_RS07475, fabG, fabZ, fabA, BOW06_RS11045, WP_078454832.1, WP_078456424.1, BOW06_RS03895, fabD

Subsystem: Membrane Lipid Metabolism